A KEGG organism pathway
Organism: Pasteurella canis (Prokaryotes > Bacteria > other Gammaproteobacteria > Pasteurella)
Genes are placed on KEGG's reference pathway by orthology. The organism may not use every step.

Reaction sequence 1
1. Sedoheptulose 7-phosphate <=> D-glycero-beta-D-manno-Heptose 7-phosphate (R05645, EC 5.3.1.28). Catalysed by D-sedoheptulose 7-phosphate isomerase: lpcA (K7G93_001174).
2. D-glycero-beta-D-manno-Heptose 7-phosphate => D-glycero-beta-D-manno-Heptose 1,7-bisphosphate. ATP + D-glycero-beta-D-manno-Heptose 7-phosphate <=> ADP + D-glycero-beta-D-manno-Heptose 1,7-bisphosphate (R05646, EC 2.7.1.167). Catalysed by D-beta-D-heptose 7-phosphate kinase / D-beta-D-heptose 1-phosphate adenosyltransferase: hldE (K7G93_000362).
3. D-glycero-beta-D-manno-Heptose 1,7-bisphosphate => D-glycero-beta-D-manno-Heptose 1-phosphate. D-glycero-beta-D-manno-Heptose 1,7-bisphosphate + H2O <=> D-glycero-beta-D-manno-Heptose 1-phosphate + Orthophosphate (R05647, EC 3.1.3.82). Catalysed by D-glycero-D-manno-heptose 1,7-bisphosphate phosphatase: gmhB (K7G93_001431).
4. D-glycero-beta-D-manno-Heptose 1-phosphate => ADP-D-glycero-beta-D-manno-heptose. ATP + D-glycero-beta-D-manno-Heptose 1-phosphate <=> Diphosphate + ADP-D-glycero-beta-D-manno-heptose (R05644, EC 2.7.7.70). Catalysed by D-beta-D-heptose 7-phosphate kinase / D-beta-D-heptose 1-phosphate adenosyltransferase: hldE.
5. ADP-D-glycero-beta-D-manno-heptose <=> ADP-L-glycero-beta-D-manno-heptose (R05176, EC 5.1.3.20). Catalysed by ADP-L-glycero-D-manno-heptose 6-epimerase: rfaD (K7G93_001925).

Reaction sequence 2
1. D-Ribulose 5-phosphate <=> D-Arabinose 5-phosphate. D-Arabinose 5-phosphate <=> D-Ribulose 5-phosphate (R01530, EC 5.3.1.13). Catalysed by arabinose-5-phosphate isomerase: K7G93_000527.
2. D-Arabinose 5-phosphate => 3-Deoxy-D-manno-octulosonate 8-phosphate. 3-Deoxy-D-manno-octulosonate 8-phosphate + Orthophosphate <=> Phosphoenolpyruvate + D-Arabinose 5-phosphate + H2O (R03254, EC 2.5.1.55). Catalysed by 2-dehydro-3-deoxyphosphooctonate aldolase (KDO 8-P synthase): kdsA (K7G93_000639).
3. 3-Deoxy-D-manno-octulosonate 8-phosphate => 3-Deoxy-D-manno-octulosonate. 3-Deoxy-D-manno-octulosonate 8-phosphate + H2O <=> 3-Deoxy-D-manno-octulosonate + Orthophosphate (R03350, EC 3.1.3.45). Catalysed by 3-deoxy-D-manno-octulosonate 8-phosphate phosphatase (KDO 8-P phosphatase): K7G93_000526.
4. 3-Deoxy-D-manno-octulosonate => CMP-3-deoxy-D-manno-octulosonate. CTP + 3-Deoxy-D-manno-octulosonate <=> Diphosphate + CMP-3-deoxy-D-manno-octulosonate (R03351, EC 2.7.7.38). Catalysed by 3-deoxy-manno-octulosonate cytidylyltransferase (CMP-KDO synthetase): kdsB (K7G93_000921).

Reaction sequence 3 (genes listed for only part of it)
1. Sedoheptulose 7-phosphate <=> D-glycero-alpha-D-manno-Heptose 7-phosphate (R09769, EC 5.3.1.28). Catalysed by D-sedoheptulose 7-phosphate isomerase: lpcA.
2. D-glycero-alpha-D-manno-Heptose 7-phosphate => D-glycero-alpha-D-manno-Heptose 1,7-bisphosphate. Reaction R09770. No gene is listed for this step.
3. D-glycero-alpha-D-manno-Heptose 1,7-bisphosphate => D-glycero-alpha-D-manno-Heptose 1-phosphate. D-glycero-alpha-D-manno-Heptose 1,7-bisphosphate + H2O <=> D-glycero-alpha-D-manno-Heptose 1-phosphate + Orthophosphate (R09771, EC 3.1.3.83). Catalysed by D-glycero-D-manno-heptose 1,7-bisphosphate phosphatase: gmhB.
4. D-glycero-alpha-D-manno-Heptose 1-phosphate => GDP-D-glycero-alpha-D-manno-heptose. Reaction R09772. No gene is listed for this step.

Further reactions
* N-Acetyl-D-mannosamine => N-Acetyl-D-mannosamine 6-phosphate. ATP + N-Acetyl-D-mannosamine <=> ADP + N-Acetyl-D-mannosamine 6-phosphate (R02705, EC 2.7.1.60). Catalysed by N-acylmannosamine kinase: K7G93_001408.
* N-Acetylneuraminate <=> CMP-N-acetylneuraminate. CTP + N-Acetylneuraminate <=> Diphosphate + CMP-N-acetylneuraminate (R01117, EC 2.7.7.43). Catalysed by N-acylneuraminate cytidylyltransferase: K7G93_001109.
* dTDP-glucose => dTDP-4-oxo-6-deoxy-D-glucose. dTDP-glucose <=> dTDP-4-oxo-6-deoxy-D-glucose + H2O (R06513, EC 4.2.1.46). Catalysed by dTDP-glucose 4,6-dehydratase: rfbB (K7G93_000169).
* N-Glycoloyl-neuraminate <=> CMP-N-glycoloylneuraminate. CTP + N-Glycoloyl-neuraminate <=> Diphosphate + CMP-N-glycoloylneuraminate (R04215, EC 2.7.7.43). Catalysed by N-acylneuraminate cytidylyltransferase: K7G93_001109.
* N-Acetylneuraminate => N-Acetyl-D-mannosamine. N-Acetylneuraminate <=> N-Acetyl-D-mannosamine + Pyruvate (R01811, EC 4.1.3.3). Catalysed by N-acetylneuraminate lyase: nanA (K7G93_001411).
* D-Glucose 1-phosphate <=> UDP-glucose. UTP + D-Glucose 1-phosphate <=> Diphosphate + UDP-glucose (R00289, EC 2.7.7.9). Catalysed by UTP--glucose-1-phosphate uridylyltransferase: galU (K7G93_001877).
* N-Acetyl-alpha-D-glucosamine 1-phosphate => UDP-N-acetyl-alpha-D-glucosamine. UTP + N-Acetyl-alpha-D-glucosamine 1-phosphate <=> Diphosphate + UDP-N-acetyl-alpha-D-glucosamine (R00416, EC 2.7.7.23). Catalysed by bifunctional UDP-N-acetylglucosamine pyrophosphorylase / glucosamine-1-phosphate N-acetyltransferase: glmU (K7G93_001481).

Name of this pathway: O-Antigen nucleotide sugar biosynthesis - Pasteurella canis
KEGG pathway pcai00541
Class: Metabolism > Glycan biosynthesis and metabolism

Modules complete in this genome
* CMP-KDO biosynthesis, ribulose-5P => CMP-KDO (M00063)
* ADP-LDmanHep biosynthesis, sedoheptulose-7P => ADP-LDmanHep (M00064)
